Oxidative phosphorylation in Colletotrichum incanum

Class: Energy metabolism. Proteins placed by automatic annotation (unreviewed entries).

Other members. Genes: CI238_04043 (A0A162Q4B7), CI238_09821 (A0A167B9W8)
